Pathway: Riboflavin metabolism - Lactococcus taiwanensis
KEGG pathway lti00740
Organism: Lactococcus taiwanensis (Prokaryotes > Bacteria > Bacilli > Lactococcus)
Genes are placed on KEGG's reference pathway by orthology. The organism may not use every step.
Class: Metabolism > Metabolism of cofactors and vitamins

Reactions:
- 5-Amino-6-(5'-phospho-D-ribitylamino)uracil => 5-Amino-6-(1-D-ribitylamino)uracil. 5-Amino-6-(5'-phospho-D-ribitylamino)uracil + H2O <=> 5-Amino-6-(1-D-ribitylamino)uracil + Orthophosphate (R07280, EC 3.1.3.104). Catalysed by 5-amino-6-(5-phospho-D-ribitylamino)uracil phosphatase: JW886_08165.
- Riboflavin => FMN. ATP + Riboflavin <=> ADP + FMN (R00549, EC 2.7.1.26). Catalysed by riboflavin kinase / FMN adenylyltransferase: JW886_05545.
- FMN => FAD. ATP + FMN <=> Diphosphate + FAD (R00161, EC 2.7.7.2). Catalysed by riboflavin kinase / FMN adenylyltransferase: JW886_05545.
- FMN => Reduced FMN. Reduced FMN + NADP+ <=> FMN + NADPH + H+ (R05706, EC 1.5.1.38). Catalysed by FMN reductase (NADPH): nfsA (JW886_03495).
- Dimethylallyl diphosphate => Dimethylallyl phosphate. Dimethylallyl diphosphate + H2O <=> Dimethylallyl phosphate + Orthophosphate (R12896, EC 3.6.1.-). Catalysed by ADP-ribose diphosphatase: JW886_08855.
